Nucleotide excision repair - Corynebacterium lujinxingii
KEGG pathway cluj03420
Organism: Corynebacterium lujinxingii (Prokaryotes > Bacteria > Actinomycetota > Corynebacterium)
The steps and any description are KEGG's general ones. This genome's genes are matched to them by orthology.
Class: Genetic Information Processing > Replication and repair

Nucleotide excision repair (NER) is a mechanism to recognize and repair bulky DNA damage caused by compounds, environmental carcinogens, and exposure to UV-light. In humans hereditary defects in the NER pathway are linked to at least three diseases: xeroderma pigmentosum (XP), Cockayne syndrome (CS), and trichothiodystrophy (TTD). The repair of damaged DNA involves at least 30 polypeptides within two different sub-pathways of NER known as transcription-coupled repair (TCR-NER) and global genome repair (GGR-NER). TCR refers to the expedited repair of lesions located in the actively transcribed strand of genes by RNA polymerase II (RNAP II). In GGR-NER the first step of damage recognition involves XPC-hHR23B complex together with XPE complex (in prokaryotes, uvrAB complex). The following steps of GGR-NER and TCR-NER are similar.

## Genes
* mfd (IAU68_03895): transcription-repair coupling factor [K03723; EC 5.6.2.4]
* uvrA (IAU68_05525): excinuclease ABC subunit UvrA [K03701]
* IAU68_07725: excinuclease ABC subunit UvrA [K03701]
* uvrB (IAU68_05495): excinuclease ABC subunit UvrB [K03702]
* uvrC (IAU68_06245): excinuclease ABC subunit UvrC [K03703]
* IAU68_02535: ATP-dependent helicase [K03657; EC 5.6.2.4]
* IAU68_02545: ATP-dependent DNA helicase UvrD2 [K03657; EC 5.6.2.4]
* pcrA (IAU68_03085): DNA helicase PcrA [K03657; EC 5.6.2.4]
* polA (IAU68_05445): DNA polymerase I [K02335; EC 2.7.7.7]
* ligA (IAU68_05050): NAD-dependent DNA ligase LigA [K01972; EC 6.5.1.2]
* IAU68_02870: DEAD/DEAH box helicase [K10843; EC 5.6.2.4]
